Menaquinone biosynthesis in Staphylococcus epidermidis ATCC 12228

Genome GCF_000007645.1 (Bacilli); 8 of 12 orthologous groups present.

- MenF, Isochorismate synthase (COG1169; EC 5.4.4.2): SE_RS03480 (WP_002439285.1, 453 aa)
  chorismate = isochorismate
- MenD, 2-succinyl-5-enolpyruvyl-6-hydroxy-3-cyclohexene-1-carboxylate synthase (COG1165; EC 2.2.1.9): SE_RS03485 (WP_002485270.1, 557 aa)
  isochorismate + 2-oxoglutarate + H(+) = 5-enolpyruvoyl-6-hydroxy-2-succinyl-cyclohex-3-ene-1-carboxylate + CO2
- MenH, 2-succinyl-6-hydroxy-2,4-cyclohexadiene-1-carboxylate synthase (COG0596; EC 4.2.99.20): SE_RS01765 (WP_002438782.1, 265 aa), SE_RS01780 (WP_002485367.1, 258 aa), SE_RS03490 (WP_002439289.1, 267 aa), SE_RS09995 (WP_001831402.1, 291 aa)
  5-enolpyruvoyl-6-hydroxy-2-succinyl-cyclohex-3-ene-1-carboxylate = (1R,6R)-6-hydroxy-2-succinyl-cyclohexa-2,4-diene-1-carboxylate + pyruvate
- MenE/FadK, O-succinylbenzoic acid-CoA ligase (COG0318; EC 6.2.1.26): SE_RS06945 (WP_011082721.1, 474 aa)
  2-succinylbenzoate + ATP + CoA = 2-succinylbenzoyl-CoA + AMP + diphosphate
- MenB, 1,4-dihydroxy-2-naphthoyl-CoA synthase (COG0447; EC 4.1.3.36): SE_RS03495 (WP_002485272.1, 272 aa)
  2-succinylbenzoyl-CoA + H(+) = 1,4-dihydroxy-2-naphthoyl-CoA + H2O
- FadM, 1,4-dihydroxy-2-naphthoyl-CoA hydrolase (COG0824; EC 3.1.2.28): SE_RS00980 (WP_002470538.1, 162 aa), SE_RS04880 (WP_001831194.1, 155 aa), SE_RS09410 (WP_002438397.1, 158 aa)
  1,4-dihydroxy-2-naphthoyl-CoA + H2O = 1,4-dihydroxy-2-naphthoate + CoA + H(+)
- MenA, 1,4-dihydroxy-2-naphthoate polyprenyltransferase (COG1575; EC 2.5.1.74): SE_RS03475 (WP_001831680.1, 312 aa)
  an all-trans-polyprenyl diphosphate + 1,4-dihydroxy-2-naphthoate + H(+) = a 2-demethylmenaquinol + CO2 + diphosphate
- MtnN, Futalosine hydrolase (COG0775; EC 3.2.2.26): SE_RS06090 (WP_001831322.1, 228 aa)
  futalosine + H2O = dehypoxanthine futalosine + hypoxanthine
Not found in this genome: MenC (COG1441), MqnA (COG1427), Add (COG1816), MqnD (COG2107)
